Pathway: Growth hormone synthesis, secretion and action - Castor canadensis (American beaver)
KEGG pathway ccan04935
Organism: Castor canadensis (American beaver) (Eukaryotes > Animals > Mammals > Rodents)
Projected from a reference pathway through KEGG orthologs, so not all of it need apply to this organism.
Class: Organismal Systems > Endocrine system

Interactions and regulation (reference wiring, genes placed by orthology):
  Ghrh activates Ghrhr.
  Ghrhr activates Gnas/109692786 [GNAS].
  Gnas/109692786 [GNAS] activates Adcy1 group (Adcy1, Adcy2, Adcy3, Adcy4, Adcy5, Adcy6, Adcy7, Adcy8, Adcy10, 109681681 [ADCY9], 109681696 [ADCY9]).
  Adcy1 group activates 3',5'-Cyclic AMP.
  3',5'-Cyclic AMP activates Prkaca/Prkacb/109688701 [PKA].
  Prkaca/Prkacb/109688701 [PKA] activates Creb1 group (Creb1, Atf2, Atf4, Creb3l3, Creb3l4, Creb3l1, Creb3, Creb3l2, Atf6b, 109676751 [CREB5]) by phosphorylation.
  Prkaca/Prkacb/109688701 [PKA] indirectly activates Cacna1s/Cacna1d/Cacna1f.
  Creb1 group induces expression of Pou1f1 and Fos.
  Fos induces expression of Gh1.
  Pou1f1 induces expression of Gh1.
  Sst activates Sstr1 group (Sstr1, Sstr2, Sstr3, Sstr5).
  Sstr1 group activates Gnai3/Gnai2/Gnai1.
  Gnai3/Gnai2/Gnai1 inhibits Adcy1 group.
  Ghrl activates Ghsr.
  Ghsr activates Gnaq group (Gnaq, Gna11, 109699980 [GNAQ], 109700025 [GNAQ]).
  Ghsr binds Mrap2.
  Gnaq group activates Plcb3/Plcb1/Plcb2.
  Plcb3/Plcb1/Plcb2 activates Diacylglycerol and D-myo-Inositol 1,4,5-trisphosphate.
  Diacylglycerol activates Prkca/Prkcb/Prkcg.
  D-myo-Inositol 1,4,5-trisphosphate activates Itpr1 group (Itpr1, Itpr2, Itpr3, 109674831 [ITPR2]).
  Calcium cation activates Prkca/Prkcb/Prkcg.
  Prkca/Prkcb/Prkcg activates Cacna1s/Cacna1d/Cacna1f.
  Gh1 activates Ghr.
  Ghr activates Jak2.
  Jak2 activates Plcg1/Plcg2, Shc1 group (Shc1, Shc2, Shc3, Shc4), Stat1 group (Stat1, Stat3, Stat5a, Stat5b, 109679865 [STAT1]), Irs1 group (Irs1, Irs2, Irs4, 109698062 [IRS3]) and Ptk2.
  Plcg1/Plcg2 activates Diacylglycerol and D-myo-Inositol 1,4,5-trisphosphate.
  Shc1 group activates Grb2.
  Grb2 activates Sos1/Sos2.
  Sos1/Sos2 activates Hras/Kras/Nras.
  Hras/Kras/Nras activates Raf1.
  Raf1 activates Map2k1/Map2k2 by phosphorylation.
  Map2k1/Map2k2 activates Mapk3/Mapk1 by phosphorylation.
  Mapk3/Mapk1 induces expression of Igf1/109677734 [IGF1], Junb, Socs1/Socs2/Socs3, Igfals, Fos and Igfbp3.
  Irs1 group activates Pik3r3 group (Pik3r3, Pik3r1, Pik3cd, Pik3ca, 109682554 [PIK3R1_2_3]).
  Pik3r3 group activates Akt3/Akt2/Akt1.
  Akt3/Akt2/Akt1 inhibits Gsk3b.
  Akt3/Akt2/Akt1 indirectly activates Mtor.
  Mtor induces expression of Igf1/109677734 [IGF1], Junb, Socs1/Socs2/Socs3, Igfals, Fos and Igfbp3.
  Gsk3b represses expression of Igf1/109677734 [IGF1], Junb, Socs1/Socs2/Socs3, Igfals, Fos and Igfbp3.
  Stat1 group induces expression of Igf1/109677734 [IGF1], Junb, Socs1/Socs2/Socs3, Igfals, Fos and Igfbp3.
  Ptk2 activates Bcar1 and Crk/Crkl.
  Crk/Crkl activates Map3k1.
  Map3k1 activates Map2k3/Map2k4/Map2k6 by phosphorylation.
  Map2k3/Map2k4/Map2k6 activates Mapk9/Mapk8/Mapk10 and Mapk14 group (Mapk14, Mapk13, Mapk11, Mapk12) by phosphorylation.
  Bcar1 activates Map3k1.

Genes:
  Pik3cd (109681900): phosphatidylinositol 4,5-bisphosphate 3-kinase catalytic subunit delta isoform isoform X1 [K00922; EC 2.7.1.153]
  Pik3ca (109689664): phosphatidylinositol 4,5-bisphosphate 3-kinase catalytic subunit alpha isoform isoform X1 [K00922; EC 2.7.1.153]
  Plcg1 (109683399): 1-phosphatidylinositol 4,5-bisphosphate phosphodiesterase gamma-1 [K01116; EC 3.1.4.11]
  Pik3r3 (109682432): phosphatidylinositol 3-kinase regulatory subunit gamma [K02649]
  109682554: phosphatidylinositol 3-kinase regulatory subunit beta [K02649]
  Pik3r1 (109694666): phosphatidylinositol 3-kinase regulatory subunit alpha isoform X1 [K02649]
  Prkca (109687351): protein kinase C alpha type isoform X1 [K02677; EC 2.7.11.13]
  Hras (109698042): GTPase HRas isoform X1 [K02833]
  Gsk3b (109685333): glycogen synthase kinase-3 beta [K03083; EC 2.7.11.26]
  Sos1 (109685242): son of sevenless homolog 1 [K03099]
  Sos2 (109686538): son of sevenless [K03099]
  Sstr1 (109696723): somatostatin receptor type 1 [K04217]
  Sstr2 (109684557): somatostatin receptor type 2 [K04218]
  Sstr3 (109698251): LOW QUALITY PROTEIN: somatostatin receptor type 3 [K04219]
  Sstr5 (109694432): somatostatin receptor type 5 [K04221]
  Ghsr (109694744): growth hormone secretagogue receptor type 1 [K04284]
  Prkaca (109681298): cAMP-dependent protein kinase catalytic subunit alpha [K04345; EC 2.7.11.11]
  109688701: cAMP-dependent protein kinase catalytic subunit beta [K04345; EC 2.7.11.11]
  Prkacb (109688706): cAMP-dependent protein kinase catalytic subunit beta-like [K04345; EC 2.7.11.11]
  Grb2 (109681589): growth factor receptor-bound protein 2 isoform X1 [K04364]
  Raf1 (109694940): RAF proto-oncogene serine/threonine-protein kinase isoform X1 [K04366; EC 2.7.11.1]
  Map2k1 (109687824): dual specificity mitogen-activated protein kinase kinase 1 isoform X1 [K04368; EC 2.7.12.2]
  Map2k2 (109687808): dual specificity mitogen-activated protein kinase kinase 2 isoform X1 [K04369; EC 2.7.12.2]
  Mapk3 (109683259): mitogen-activated protein kinase 3 [K04371; EC 2.7.11.24]
  Mapk1 (109684381): mitogen-activated protein kinase 1 isoform X1 [K04371; EC 2.7.11.24]
  Atf4 (109693025): cyclic AMP-dependent transcription factor ATF-4 [K04374]
  Fos (109694000): proto-oncogene c-Fos [K04379]
  Map3k1 (109695531): LOW QUALITY PROTEIN: mitogen-activated protein kinase kinase kinase 1 [K04416; EC 2.7.11.25]
  Map2k4 (109693003): dual specificity mitogen-activated protein kinase kinase 4 isoform X1 [K04430; EC 2.7.12.2]
  Map2k3 (109692052): dual specificity mitogen-activated protein kinase kinase 3 [K04432; EC 2.7.12.2]
  Map2k6 (109698990): dual specificity mitogen-activated protein kinase kinase 6 isoform X1 [K04433; EC 2.7.12.2]
  Crk (109682600): adapter molecule crk isoform X1 [K04438]
  Crkl (109684371): crk-like protein isoform X1 [K04438]
  Mapk9 (109686728): mitogen-activated protein kinase 9 isoform X1 [K04440; EC 2.7.11.24]
  Mapk8 (109686738): mitogen-activated protein kinase 8 isoform X1 [K04440; EC 2.7.11.24]
  Mapk10 (109703004): mitogen-activated protein kinase 10-like [K04440; EC 2.7.11.24]
  Mapk14 (109689849): mitogen-activated protein kinase 14 isoform X1 [K04441; EC 2.7.11.24]
  Mapk13 (109689865): mitogen-activated protein kinase 13 [K04441; EC 2.7.11.24]
  Mapk11 (109697389): mitogen-activated protein kinase 11 isoform X1 [K04441; EC 2.7.11.24]
  Mapk12 (109697648): mitogen-activated protein kinase 12 [K04441; EC 2.7.11.24]
  Jak2 (109692635): tyrosine-protein kinase JAK2 isoform X1 [K04447; EC 2.7.10.2]
  Atf2 (109689841): LOW QUALITY PROTEIN: cyclic AMP-dependent transcription factor ATF-2 [K04450]
  Akt3 (109686235): RAC-gamma serine/threonine-protein kinase [K04456; EC 2.7.11.1]
  Akt2 (109688536): RAC-beta serine/threonine-protein kinase isoform X1 [K04456; EC 2.7.11.1]
  Akt1 (109691810): RAC-alpha serine/threonine-protein kinase isoform X1 [K04456; EC 2.7.11.1]
  Crebbp (109681682): CREB-binding protein isoform X1 [K04498; EC 2.3.1.48]
  Ep300 (109690951): histone acetyltransferase p300 [K04498; EC 2.3.1.48]
  Ghrhr (109697014): growth hormone-releasing hormone receptor [K04584]
  Gnai3 (109688838): guanine nucleotide-binding protein G(k) subunit alpha [K04630]
  Gnai2 (109693226): guanine nucleotide-binding protein G(i) subunit alpha-2 [K04630]
  Gnai1 (109702253): guanine nucleotide-binding protein G(i) subunit alpha-1 [K04630]
  Gnas (109692784): guanine nucleotide-binding protein G(s) subunit alpha isoforms XLas isoform X1 [K04632]
  109692786: guanine nucleotide-binding protein G(s) subunit alpha [K04632]
  109699980: guanine nucleotide-binding protein G(q) subunit alpha [K04634]
  Gnaq (109699997): guanine nucleotide-binding protein G(q) subunit alpha [K04634]
  109700025: guanine nucleotide-binding protein G(q) subunit alpha [K04634]
  Gna11 (109691040): guanine nucleotide-binding protein subunit alpha-11 [K04635]
  Stat3 (109687324): signal transducer and activator of transcription 3 isoform X1 [K04692]
  Socs1 (109676553): LOW QUALITY PROTEIN: suppressor of cytokine signaling 1 [K04694]
  Socs2 (109688786): suppressor of cytokine signaling 2 [K04695]
  Socs3 (109683139): suppressor of cytokine signaling 3 [K04696]
  Cacna1d (109674812): voltage-dependent L-type calcium channel subunit alpha-1D isoform X1 [K04851]
  Cacna1f (109697195): voltage-dependent L-type calcium channel subunit alpha-1F [K04853]
  Cacna1s (109696593): voltage-dependent L-type calcium channel subunit alpha-1S [K04857]
  Itpr1 (109699340): inositol 1,4,5-trisphosphate receptor type 1 isoform X1 [K04958]
  109674831: inositol 1,4,5-trisphosphate receptor type 2 [K04959]
  Itpr2 (109687056): LOW QUALITY PROTEIN: inositol 1,4,5-trisphosphate receptor type 2-like [K04959]
  Itpr3 (109686691): LOW QUALITY PROTEIN: inositol 1,4,5-trisphosphate receptor type 3 [K04960]
  Ghr (109697601): growth hormone receptor isoform X1 [K05080]
  Sst (109700986): somatostatin [K05237]
  Ghrl (109688959): ghrelin [K05254]
  Ghrh (109697913): growth hormone-releasing hormone [K05260]
  Gh1 (109700526): somatotropin [K05438]
  109677734: insulin-like growth factor 1 [K05459]
  Igf1 (109697466): insulin-like growth factor I [K05459]
  Ptk2 (109681968): focal adhesion kinase 1 isoform X1 [K05725; EC 2.7.10.2]
  Bcar1 (109684025): breast cancer anti-estrogen resistance 1 [K05726]
  Plcb3 (109683285): 1-phosphatidylinositol 4,5-bisphosphate phosphodiesterase beta-3 [K05858; EC 3.1.4.11]
  Plcb1 (109684223): 1-phosphatidylinositol 4,5-bisphosphate phosphodiesterase beta-1 [K05858; EC 3.1.4.11]
  Plcb2 (109701244): 1-phosphatidylinositol 4,5-bisphosphate phosphodiesterase beta-2 [K05858; EC 3.1.4.11]
  Plcg2 (109696649): 1-phosphatidylinositol 4,5-bisphosphate phosphodiesterase gamma-2 [K05859; EC 3.1.4.11]
  Creb1 (109691946): cyclic AMP-responsive element-binding protein 1 isoform X1 [K05870]
  Shc1 (109688030): LOW QUALITY PROTEIN: SHC-transforming protein 1 [K06279]
  Irs2 (109700963): insulin receptor substrate 2 [K07187]
  Mtor (109689656): serine/threonine-protein kinase mTOR [K07203; EC 2.7.11.1]
  Kras (109687060): GTPase KRas [K07827]
  Nras (109696062): GTPase NRas [K07828]
  Adcy1 (109694874): LOW QUALITY PROTEIN: adenylate cyclase type 1 [K08041; EC 4.6.1.1]
  Adcy2 (109695818): adenylate cyclase type 2 isoform X1 [K08042; EC 4.6.1.1]
  Adcy3 (109685686): LOW QUALITY PROTEIN: adenylate cyclase type 3 [K08043; EC 4.6.1.1]
  Adcy4 (109685852): adenylate cyclase type 4 isoform X1 [K08044; EC 4.6.1.1]
  Adcy5 (109701078): adenylate cyclase type 5 [K08045; EC 4.6.1.1]
  Adcy6 (109686365): LOW QUALITY PROTEIN: adenylate cyclase type 6 [K08046; EC 4.6.1.1]
  Adcy7 (109698373): LOW QUALITY PROTEIN: adenylate cyclase type 7 [K08047; EC 4.6.1.1]
  Adcy8 (109678665): LOW QUALITY PROTEIN: adenylate cyclase type 8 [K08048; EC 4.6.1.1]
  109681681: adenylate cyclase type 9-like [K08049; EC 4.6.1.1]
  109681696: adenylate cyclase type 9 [K08049; EC 4.6.1.1]
  Junb (109681253): transcription factor jun-B [K09028]
  109676751: cyclic AMP-responsive element-binding protein 5 [K09047]
  Creb3l3 (109687810): LOW QUALITY PROTEIN: cyclic AMP-responsive element-binding protein 3-like protein 3 [K09048]
  Creb3l4 (109688048): cyclic AMP-responsive element-binding protein 3-like protein 4 isoform X1 [K09048]
  Creb3l1 (109692000): cyclic AMP-responsive element-binding protein 3-like protein 1 [K09048]
  Creb3 (109693373): cyclic AMP-responsive element-binding protein 3 [K09048]
  Creb3l2 (109700597): cyclic AMP-responsive element-binding protein 3-like protein 2 [K09048]
  Atf6b (109699672): cyclic AMP-dependent transcription factor ATF-6 beta isoform X1 [K09049]
  Pou1f1 (109692170): POU domain transcription factor, class 1 [K09363]
  Igfbp3 (109694875): insulin-like growth factor-binding protein 3 [K10138]
  109679865: LOW QUALITY PROTEIN: signal transducer and activator of transcription 1-alpha/beta-like [K11220]
  Stat1 (109682738): signal transducer and activator of transcription 1-alpha/beta [K11220]
  Stat5a (109687323): signal transducer and activator of transcription 5A [K11223]
  Stat5b (109692057): signal transducer and activator of transcription 5B [K11224]
  Adcy10 (109696039): adenylate cyclase type 10 [K11265; EC 4.6.1.1]
  Irs1 (109696750): LOW QUALITY PROTEIN: insulin receptor substrate 1 [K16172]
  Igfals (109690176): insulin-like growth factor-binding protein complex acid labile subunit [K17256]
  109698062: insulin receptor substrate 3 [K17445]
  Irs4 (109675517): insulin receptor substrate 4 [K17446]
  Shc2 (109686083): LOW QUALITY PROTEIN: SHC-transforming protein 2 [K17447]
  Shc3 (109675955): SHC-transforming protein 3 [K17448]
  Shc4 (109684252): SHC-transforming protein 4 [K17449]
  Prkcb (109683738): protein kinase C beta type [K19662; EC 2.7.11.13]
  Prkcg (109693140): protein kinase C gamma type isoform X1 [K19663; EC 2.7.11.13]
  Mrap2 (109702805): melanocortin-2 receptor accessory protein 2 [K25968]
